# Arginine and proline metabolism - Sulfurimonas autotrophica
KEGG pathway sua00330
Organism: Sulfurimonas autotrophica (Prokaryotes > Bacteria > Campylobacterota > Sulfurimonas)
Projected from a reference pathway through KEGG orthologs, so not all of it need apply to this organism.
Class: Metabolism > Amino acid metabolism

Proline biosynthesis, glutamate => proline (module M00015, complete in this genome):
(1) L-Glutamate => L-Glutamyl 5-phosphate. ATP + L-Glutamate <=> ADP + L-Glutamyl 5-phosphate (R00239, EC 2.7.2.11). Catalysed by glutamate 5-kinase: Saut_0766.
(2) L-Glutamyl 5-phosphate => L-Glutamate 5-semialdehyde. L-Glutamate 5-semialdehyde + Orthophosphate + NADP+ <=> L-Glutamyl 5-phosphate + NADPH + H+ (R03313, EC 1.2.1.41). Catalysed by glutamate-5-semialdehyde dehydrogenase: Saut_0817.
(3) L-Glutamate 5-semialdehyde <=> (S)-1-Pyrroline-5-carboxylate. L-Glutamate 5-semialdehyde <=> (S)-1-Pyrroline-5-carboxylate + H2O (R03314). Non-enzymatic.
(4) (S)-1-Pyrroline-5-carboxylate <=> L-Proline. L-Proline + NADP+ <=> (S)-1-Pyrroline-5-carboxylate + NADPH + H+ (R01251, EC 1.5.1.2). Catalysed by pyrroline-5-carboxylate reductase: Saut_0816.

Polyamine biosynthesis, arginine => agmatine => putrescine => spermidine (module M00133, partly present):
(1) L-Arginine => Agmatine. L-Arginine <=> Agmatine + CO2 (R00566, EC 4.1.1.19). Catalysed by arginine decarboxylase: Saut_1097.
(2) Agmatine => Putrescine. Reaction R01157. No gene is listed for this step.
(3) New starting compound: S-Adenosyl-L-methionine => S-Adenosylmethioninamine. Reaction R00178. No gene is listed for this step.
(4) S-Adenosylmethioninamine + Putrescine => Spermidine. S-Adenosylmethioninamine + Putrescine <=> 5'-Methylthioadenosine + Spermidine (R01920, EC 2.5.1.16). Catalysed by spermidine synthase: Saut_2126.

Further reactions:
- (S)-1-Pyrroline-5-carboxylate <=> L-Proline. L-Proline + NAD+ <=> (S)-1-Pyrroline-5-carboxylate + NADH + H+ (R01248, EC 1.5.1.2). Catalysed by pyrroline-5-carboxylate reductase: Saut_0816.
- Agmatine => N-Carbamoylputrescine. Agmatine + H2O <=> N-Carbamoylputrescine + Ammonia (R01416, EC 3.5.3.12). Catalysed by agmatine deiminase: Saut_0344.
- N-Carbamoylputrescine => Putrescine. N-Carbamoylputrescine + H2O <=> Putrescine + CO2 + Ammonia (R01152, EC 3.5.1.53). Catalysed by N-carbamoylputrescine amidase: Saut_0381.
- Carboxyspermidine => Spermidine. Carboxyspermidine <=> Spermidine + CO2 (R09081, EC 4.1.1.96). Catalysed by carboxynorspermidine decarboxylase: Saut_1044.
- N1-[(S)-3-amino-3-carboxypropyl]agmatine => N1-(3-Aminopropyl)agmatine. N1-[(S)-3-amino-3-carboxypropyl]agmatine <=> N1-(3-Aminopropyl)agmatine + CO2 (R13284, EC 4.1.1.127). Catalysed by carboxyaminopropylagmatine decarboxylase: Saut_1044.
- L-1-Pyrroline-3-hydroxy-5-carboxylate => Hydroxyproline. Hydroxyproline + NAD+ <=> L-1-Pyrroline-3-hydroxy-5-carboxylate + NADH + H+ (R03291, EC 1.5.1.2). Catalysed by pyrroline-5-carboxylate reductase: Saut_0816.
- L-1-Pyrroline-3-hydroxy-5-carboxylate => Hydroxyproline. Hydroxyproline + NADP+ <=> L-1-Pyrroline-3-hydroxy-5-carboxylate + NADPH + H+ (R03293, EC 1.5.1.2). Catalysed by pyrroline-5-carboxylate reductase: Saut_0816.
- L-erythro-4-Hydroxyglutamate => (4R)-4-Hydroxy-2-oxoglutarate. L-erythro-4-Hydroxyglutamate + 2-Oxoglutarate <=> (4R)-4-Hydroxy-2-oxoglutarate + L-Glutamate (R05052, EC 2.6.1.1). Catalysed by aspartate aminotransferase: Saut_1095.
- Carboxynorspermidine => Norspermidine. Carboxynorspermidine <=> Norspermidine + CO2 (R09082, EC 4.1.1.96). Catalysed by carboxynorspermidine decarboxylase: Saut_1044.

Modules complete in this genome:
- Proline biosynthesis, glutamate => proline (M00015)
